Organism: Camelina sativa
Source: PlantRegMap
Method: promoter motif matches that lie in conserved elements or pass the FunTFBS conservation filter

Targets with a functional binding site (FunTFBS) (232):
CRF5, Csa01g002510, Csa01g002860, Csa01g003410, Csa01g005390, Csa01g011590, Csa01g011600, Csa01g012030, Csa01g015760, Csa01g017030, Csa01g029960, Csa01g032070, Csa01g035120, Csa02g049100, Csa02g049320, Csa02g055300, Csa02g059310, Csa02g060080, Csa02g061890, Csa02g064490, Csa02g067700, Csa02g068050, Csa02g069950, Csa02g072360, Csa03g005670,
Csa03g013630, Csa03g013880, Csa03g014180, Csa03g019800, Csa03g020150, Csa03g024770, Csa03g028950, Csa03g031130, Csa03g031160, Csa03g031950, Csa03g056860, Csa04g007890, Csa04g011480, Csa04g029440, Csa04g030600, Csa04g036690, Csa04g041950, Csa04g042180, Csa04g047800, Csa04g059440, Csa04g067620, Csa05g002870, Csa05g020880, Csa05g021390, Csa05g029310,
Csa05g035250, Csa05g068850, Csa05g074960, Csa05g080090, Csa05g084770, Csa05g086190, Csa05g092200, Csa05g092210, Csa05g094140, Csa06g020560, Csa06g021300, Csa06g024010, Csa06g036980, Csa06g036990, Csa06g039800, Csa06g043690, Csa06g049040, Csa06g052330, Csa07g003050, Csa07g004630, Csa07g007000, Csa07g007420, Csa07g010970, Csa07g019670, Csa07g019700,
Csa07g029430, Csa07g032110, Csa07g032190, Csa07g032530, Csa07g033810, Csa07g034040, Csa07g034110, Csa07g036190, Csa07g046720, Csa07g047490, Csa07g053440, Csa07g054790, Csa07g065830, Csa08g002400, Csa08g002410, Csa08g005000, Csa08g009130, Csa08g010120, Csa08g011490, Csa08g023890, Csa08g023940, Csa08g044090, Csa08g044470, Csa08g050700, Csa09g001280,
Csa09g005500, Csa09g005510, Csa09g039560, Csa09g039760, Csa09g063010, Csa09g067650, Csa09g067860, Csa09g067910, Csa09g072150, Csa09g077160, Csa09g079870, Csa09g080690, Csa09g081530, Csa09g086260, Csa09g086270, Csa09g087130, Csa09g088960, Csa10g009050, Csa10g009060, Csa10g018080, Csa10g018790, Csa10g025460, Csa10g031400, Csa10g043200, Csa11g002490,
Csa11g004400, Csa11g009970, Csa11g019360, Csa11g019750, Csa11g020510, Csa11g036920, Csa11g045040, Csa11g052050, Csa11g059440, Csa11g061450, Csa11g064600, Csa11g081530, Csa11g082680, Csa11g094200, Csa11g094590, Csa11g097320, Csa11g099370, Csa12g005000, Csa12g013860, Csa12g056700, Csa12g057420, Csa12g082010, Csa13g017560, Csa13g018140, Csa13g022410,
Csa13g034060, Csa13g034630, Csa13g047040, Csa13g050410, Csa14g009010, Csa14g012230, Csa14g026100, Csa14g032150, Csa14g042160, Csa14g051510, Csa14g058910, Csa14g059250, Csa15g002930, Csa15g006010, Csa15g006020, Csa15g011200, Csa15g013970, Csa15g014190, Csa15g014200, Csa15g014690, Csa15g018910, Csa15g044490, Csa15g057120, Csa15g071620, Csa15g076830,
Csa15g084160, Csa16g004490, Csa16g005490, Csa16g007230, Csa16g015920, Csa16g022900, Csa16g023220, Csa16g026600, Csa16g028220, Csa16g030840, Csa16g035290, Csa16g037870, Csa16g043680, Csa16g044600, Csa16g046420, Csa16g049050, Csa16g053880, Csa16g056030, Csa16g056920, Csa16g056930, Csa17g013840, Csa17g014390, Csa17g015630, Csa17g021160, Csa17g026790,
Csa17g034310, Csa17g037640, Csa17g039350, Csa17g043580, Csa17g088350, Csa18g009850, Csa18g010410, Csa18g014100, Csa18g021400, Csa18g030130, Csa18g030850, Csa18g034850, Csa19g006810, Csa19g007400, Csa19g014340, Csa19g014350, Csa19g015000, Csa19g015060, Csa19g018790, Csa19g020970, Csa19g030950, Csa19g033890, Csa19g054080, Csa20g021270, Csa20g024840,
Csa20g025620, Csa20g029140, Csa20g036030, Csa20g046340, Csa20g050410, Csa20g071380, ECT2

Regulon: Csa11g065390 targets
